MapMan bin: Photosynthesis > photophosphorylation > chlororespiration > NADH dehydrogenase-like (NDH) complex > subcomplex A > component NdhL
Species: Panicum hallii
Database: MapMan bin assignment (PLAZA 5.0)
Identifier: 1.1.8.1.2.5
Parent bin: Photosynthesis > photophosphorylation > chlororespiration > NADH dehydrogenase-like (NDH) complex > subcomplex A

Genes assigned to this bin (1):
- Pahal.2G260800
